D-tagatose 6-phosphate degradation in Centipeda flueggei ATCC 43531

Class: Carbohydrate metabolism. Proteins placed by automatic annotation (unreviewed entries).

Sub-pathway: D-glyceraldehyde 3-phosphate and glycerone phosphate from D-tagatose 6-phosphate
Step 1 of 2: tagatose-6-phosphate kinase (EC 2.7.1.144). Genes: pfkB (HMPREF0908_1176, C4V3T2), pfkB (HMPREF0908_1599, C4V505)
  D-tagatofuranose 6-phosphate + ATP = D-tagatofuranose 1,6-bisphosphate + ADP + H(+) [RHEA:12420]
